Organism: Ceratophyllum demersum
Source: MapMan bin assignment (PLAZA 5.0)

Genes assigned to this bin (4):
CDE02G3361 CDE03G0322 CDE04G1152 CDE08G0605

MapMan bin: Cell cycle organisation > organellar DNA replication > single-stranded DNA (ssDNA) maintenance > ssDNA-binding protein (SSB)
Identifier: 13.5.5.1
Parent bin: Cell cycle organisation > organellar DNA replication > single-stranded DNA (ssDNA) maintenance
